Lipopolysaccharide biosynthesis in Pandoraea pneumonica

Class: Bacterial outer membrane biogenesis. Proteins placed by automatic annotation (unreviewed entries).

Member: 3-deoxy-8-phosphooctulonate synthase (EC 2.5.1.55). Genes: kdsA (PPN31114_01510, A0A5E4TNC1)
  D-arabinose 5-phosphate + phosphoenolpyruvate + H2O = 3-deoxy-alpha-D-manno-2-octulosonate-8-phosphate + phosphate [RHEA:14053]
